Organism: Desulfamplus magnetovallimortis. Proteins placed by automatic annotation (unreviewed entries).

Sub-pathway: isopentenyl diphosphate from 1-deoxy-D-xylulose 5-phosphate
Step 1 of 6: 1-deoxy-D-xylulose-5-phosphate reductoisomerase (EC 1.1.1.267). Genes: dxr (MTBBW1_10029, A0A1W1H4G9)
  2-C-methyl-D-erythritol 4-phosphate + NADP(+) = 1-deoxy-D-xylulose 5-phosphate + NADPH + H(+) [RHEA:13717]
Step 2 of 6: 2-C-methyl-D-erythritol 4-phosphate cytidylyltransferase (EC 2.7.7.60). Genes: ispD (MTBBW1_80181, L0R5J0)
  2-C-methyl-D-erythritol 4-phosphate + CTP + H(+) = 4-CDP-2-C-methyl-D-erythritol + diphosphate [RHEA:13429]
Step 3 of 6: 4-(cytidine 5'-diphospho)-2-C-methyl-D-erythritol kinase (EC 2.7.1.148). Genes: ispE (MTBBW1_1670054, A0A1W1H9J5)
  4-CDP-2-C-methyl-D-erythritol + ATP = 4-CDP-2-C-methyl-D-erythritol 2-phosphate + ADP + H(+) [RHEA:18437]
Step 4 of 6: 2-C-methyl-D-erythritol 2,4-cyclodiphosphate synthase (EC 4.6.1.12). Genes: ispF (MTBBW1_140008, A0A1W1H7W2)
  4-CDP-2-C-methyl-D-erythritol 2-phosphate = 2-C-methyl-D-erythritol 2,4-cyclic diphosphate + CMP [RHEA:23864]
Step 5 of 6: (E)-4-hydroxy-3-methylbut-2-enyl-diphosphate synthase (flavodoxin) (EC 1.17.7.3). Genes: ispG (MTBBW1_1720014, A0A1W1H9N7)
  (2E)-4-hydroxy-3-methylbut-2-enyl diphosphate + oxidized [flavodoxin] + H2O + 2 H(+) = 2-C-methyl-D-erythritol 2,4-cyclic diphosphate + reduced [flavodoxin] [RHEA:43604]
Step 6 of 6: 4-hydroxy-3-methylbut-2-enyl diphosphate reductase (EC 1.17.7.4). Genes: ispH (MTBBW1_410023, A0A1W1HH09)
  dimethylallyl diphosphate + 2 oxidized [2Fe-2S]-[ferredoxin] + H2O = (2E)-4-hydroxy-3-methylbut-2-enyl diphosphate + 2 reduced [2Fe-2S]-[ferredoxin] + 2 H(+) [RHEA:24825]
  isopentenyl diphosphate + 2 oxidized [2Fe-2S]-[ferredoxin] + H2O = (2E)-4-hydroxy-3-methylbut-2-enyl diphosphate + 2 reduced [2Fe-2S]-[ferredoxin] + 2 H(+) [RHEA:24488]

Pathway: isopentenyl diphosphate biosynthesis via DXP pathway (isoprenoid biosynthesis) in Desulfamplus magnetovallimortis.
